Wybutosine-tRNA(Phe) biosynthesis in Cucumis melo

Class: tRNA modification. Proteins placed by automatic annotation (unreviewed entries).

Member: tRNA 4-demethylwyosine synthase (AdoMet-dependent) (EC 4.1.3.44). Genes: LOC103487965 (A0A1S3BAY2)
  N(1)-methylguanosine(37) in tRNA(Phe) + pyruvate + S-adenosyl-L-methionine = 4-demethylwyosine(37) in tRNA(Phe) + 5'-deoxyadenosine + L-methionine + CO2 + H2O [RHEA:36347]
Member: tRNA(Phe) 7-[(3-amino-3-carboxypropyl)-4-demethylwyosine(37)-N(4)]-methyltransferase (EC 2.1.1.282); tRNA(Phe) (4-demethylwyosine(37)-C(7)) aminocarboxypropyltransferase (EC 2.5.1.114). Genes: LOC103484609 (A0A1S4DTB1)
  4-demethyl-7-[(3S)-3-amino-3-carboxypropyl]wyosine(37) in tRNA(Phe) + S-adenosyl-L-methionine = 7-[(3S)-3-amino-3-carboxypropyl]wyosine(37) in tRNA(Phe) + S-adenosyl-L-homocysteine + H(+) [RHEA:36635]
  4-demethylwyosine(37) in tRNA(Phe) + S-adenosyl-L-methionine = 4-demethyl-7-[(3S)-3-amino-3-carboxypropyl]wyosine(37) in tRNA(Phe) + S-methyl-5'-thioadenosine + H(+) [RHEA:36355]
